S-adenosyl-L-methionine biosynthesis in Cylindrospermopsis curvispora GIHE-G1

Class: Amino-acid biosynthesis. Proteins placed by automatic annotation (unreviewed entries).

Sub-pathway: S-adenosyl-L-methionine from L-methionine
Step 1 of 1: methionine adenosyltransferase (EC 2.5.1.6). Genes: metK (IAR63_10120, A0A7H0EWX5)
  L-methionine + ATP + H2O = S-adenosyl-L-methionine + phosphate + diphosphate [RHEA:21080]
